Chorismate biosynthesis in Sphingobacterium corticibacter

Class: Metabolic intermediate biosynthesis. Proteins placed by automatic annotation (unreviewed entries).

Sub-pathway: chorismate from D-erythrose 4-phosphate and phosphoenolpyruvate
Step 3 of 7: 3-dehydroquinate dehydratase (EC 4.2.1.10). Genes: aroQ (DC487_13685, A0A2T8HGK8)
  3-dehydroquinate = 3-dehydroshikimate + H2O [RHEA:21096]
Step 5 of 7: shikimate kinase (EC 2.7.1.71). Genes: aroK (DC487_01945, A0A2T8HLU6)
  shikimate + ATP = 3-phosphoshikimate + ADP + H(+) [RHEA:13121]
Step 6 of 7: 3-phosphoshikimate 1-carboxyvinyltransferase (EC 2.5.1.19). Genes: aroA (DC487_02695, A0A2T8HMB0)
  3-phosphoshikimate + phosphoenolpyruvate = 5-O-(1-carboxyvinyl)-3-phosphoshikimate + phosphate [RHEA:21256]
Step 7 of 7: chorismate synthase (EC 4.2.3.5). Genes: aroC (DC487_02690, A0A2T8HM69)
  5-O-(1-carboxyvinyl)-3-phosphoshikimate = chorismate + phosphate [RHEA:21020]
